EMBL GEMs Mycobacterium fragae DSM 45731: Membrane Metabolism
Organism: Mycobacterium fragae DSM 45731
12 reactions and 3 genes.
The model file names no subsystems; reactions are grouped by the subsystem or pathway that their identifiers have in BiGG, VMH, KEGG or MetaCyc, so a group may be only a fragment of its pathway.

1. FASm220
   3 H+ + (S)-Methylmalonyl-CoA + 2 Nicotinamide adenine dinucleotide phosphate - reduced + Arachidic acid -> CO2 + Coenzyme A + H2O + 2 Nicotinamide adenine dinucleotide phosphate + Methyl behenic acid  (cytosol)
   Genes: WP_085200231.1

2. FASm240
   3 H+ + (S)-Methylmalonyl-CoA + 2 Nicotinamide adenine dinucleotide phosphate - reduced + Methyl behenic acid -> CO2 + Coenzyme A + H2O + 2 Nicotinamide adenine dinucleotide phosphate + Dimethyl lignoceric acid  (cytosol)
   Genes: WP_085200231.1

3. FASm260
   3 H+ + (S)-Methylmalonyl-CoA + 2 Nicotinamide adenine dinucleotide phosphate - reduced + Dimethyl lignoceric acid -> CO2 + Coenzyme A + H2O + 2 Nicotinamide adenine dinucleotide phosphate + Tri-methyl hexacosanoate  (cytosol)
   Genes: WP_085200231.1

4. FASm280
   3 H+ + (S)-Methylmalonyl-CoA + 2 Nicotinamide adenine dinucleotide phosphate - reduced + Tri-methyl hexacosanoate -> CO2 + Coenzyme A + H2O + 2 Nicotinamide adenine dinucleotide phosphate + Tetra-methyl octacosanoate  (cytosol)
   Genes: WP_085200231.1

5. PDIMAS
   2 H+ + 2 Tetra-methyl octacosanoate + Phthiocerol A -> 2 H2O + Phthiocerol dimycocerosate A (Mtb)  (cytosol)
   Genes: WP_085200290.1

6. ARACHTA
   Acyl carrier protein + Arachidyl coenzyme A <-> Coenzyme A + Eicosanoyl-ACP (n-C20:0)  (cytosol)

7. PREPTHS
   14 H+ + 2 Malonyl-CoA + 2 (S)-Methylmalonyl-CoA + 10 Nicotinamide adenine dinucleotide phosphate - reduced + Eicosanoyl-ACP (n-C20:0) -> 2 CO2 + 4 Coenzyme A + 5 H2O + 10 Nicotinamide adenine dinucleotide phosphate + Phthiocerol precursor bound ACP  (cytosol)

8. PREPHACPH
   H2O + Phthiocerol precursor bound ACP -> Acyl carrier protein + H+ + Phthiocerol precursor  (cytosol)

9. PREPTTA
   Acyl carrier protein + Phthiocerol precursor bound coenzyme A <-> Coenzyme A + Phthiocerol precursor bound ACP  (cytosol)

10. FACOALPREPH
   ATP + Coenzyme A + Phthiocerol precursor -> AMP + Diphosphate + Phthiocerol precursor bound coenzyme A  (cytosol)
   Genes: WP_085200232.1

11. PHTHDLS
   H+ + Phthiocerol precursor -> CO2 + Phthiodolone  (cytosol)

12. PHTHS
   S-Adenosyl-L-methionine + Nicotinamide adenine dinucleotide phosphate - reduced + Phthiodolone -> S-Adenosyl-L-homocysteine + Nicotinamide adenine dinucleotide phosphate + Phthiocerol A  (cytosol)

Genes: WP_085200232.1, WP_085200231.1, WP_085200290.1